# MAPK signaling pathway - yeast - Ogataea parapolymorpha
KEGG pathway opa04011
Organism: Ogataea parapolymorpha (Eukaryotes > Fungi > Ascomycetes > Pichiomycetes)
Genes are placed on KEGG's reference pathway by orthology. The organism may not use every step.
Class: Environmental Information Processing > Signal transduction

## Interactions and regulation (reference wiring, genes placed by orthology)
* HPODL_01272 [CSNK1]/HPODL_01285 [CSNK1] inhibits HPODL_03629 [STE2] and HPODL_02103 [STE3] by phosphorylation.
* HPODL_03629 [STE2] activates HPODL_04166 [GPA1].
* HPODL_04166 [GPA1] dissociates from HPODL_03729 [GNB1].
* HPODL_03729 [GNB1] activates HPODL_05300 [FAR1] and the complex of HPODL_02636 [PAK1] + HPODL_03988 [CLA4].
* HPODL_05300 [FAR1] binds HPODL_00372 [CDC24].
* HPODL_00372 [CDC24] activates HPODL_00427 [CDC42].
* HPODL_00427 [CDC42] activates the complex of HPODL_02636 [PAK1] + HPODL_03988 [CLA4] and HPODL_04397 [BNI1].
* HPODL_02103 [STE3] activates HPODL_04166 [GPA1].
* HPODL_01282 [NEDD4] inhibits HPODL_03629 [STE2] and HPODL_02103 [STE3] by ubiquitination.
* HPODL_00247 [SST2] inhibits HPODL_04166 [GPA1].
* HPODL_02513 [RGA1_2] inhibits HPODL_00427 [CDC42].
* HPODL_01341 [BEM1] binds HPODL_00427 [CDC42], the complex of HPODL_02636 [PAK1] + HPODL_03988 [CLA4] and HPODL_00372 [CDC24].
* HPODL_02636 [PAK1] activates HPODL_04204 [STE11] by phosphorylation.
* HPODL_04204 [STE11] activates HPODL_02471 [STE7] by phosphorylation.
* HPODL_02471 [STE7] activates HPODL_01048 [ERK]/HPODL_02924 [ERK] by phosphorylation.
* HPODL_01048 [ERK]/HPODL_02924 [ERK] activates HPODL_04397 [BNI1], HPODL_03704 [STE12] and HPODL_05300 [FAR1] by phosphorylation.
* HPODL_01048 [ERK]/HPODL_02924 [ERK] inhibits HPODL_05156 [DIG1] by phosphorylation.
* HPODL_05156 [DIG1] inhibits HPODL_03704 [STE12].
* HPODL_03704 [STE12] binds HPODL_04904 [MCM1].
* HPODL_05300 [FAR1] inhibits HPODL_02864 [CDC28].
* HPODL_05049 [STE50] binds HPODL_04204 [STE11].
* HPODL_00320 [PTP2_3] inhibits HPODL_01048 [ERK]/HPODL_02924 [ERK] by dephosphorylation.
* HPODL_02098 [MSG5] inhibits HPODL_01048 [ERK]/HPODL_02924 [ERK] by dephosphorylation.
* HPODL_03990 [PDPK1]/HPODL_03523 [PDPK1] activates HPODL_03651 [PRKCA] by phosphorylation.
* HPODL_03651 [PRKCA] activates HPODL_02237 [BCK1] by phosphorylation.
* HPODL_02237 [BCK1] activates HPODL_01203 [MKK1_2] by phosphorylation.
* HPODL_01203 [MKK1_2] activates HPODL_04887 [MAPK7] by phosphorylation.
* HPODL_04887 [MAPK7] activates HPODL_00493 [RLM1] by phosphorylation.
* HPODL_04887 [MAPK7] indirectly inhibits HPODL_01897 [MIH1].
* HPODL_01897 [MIH1] activates the complex of HPODL_02864 [CDC28] + HPODL_03336 [CLB2] by dephosphorylation.
* HPODL_00493 [RLM1] induces expression of HPODL_01437 [1,3-beta-glucan synthase]/HPODL_01683 [1,3-beta-glucan synthase]/HPODL_04085 [1,3-beta-glucan synthase].
* HPODL_00320 [PTP2_3] inhibits HPODL_04887 [MAPK7] by dephosphorylation.
* HPODL_02098 [MSG5] inhibits HPODL_04887 [MAPK7] by dephosphorylation.
* HPODL_02129 [WSC] activates HPODL_00262 [ROM1_2].
* HPODL_00262 [ROM1_2] activates HPODL_04158 [RHOA]/HPODL_03673 [RHOA].
* HPODL_04158 [RHOA]/HPODL_03673 [RHOA] activates HPODL_03651 [PRKCA] and the complex of HPODL_04504 [BNR1] + HPODL_04397 [BNI1].
* HPODL_03829 [BEM2] inhibits HPODL_04158 [RHOA]/HPODL_03673 [RHOA].
* HPODL_00422 [SAC7] inhibits HPODL_04158 [RHOA]/HPODL_03673 [RHOA].
* HPODL_00642 [SPA2] activates HPODL_01203 [MKK1_2] and HPODL_04887 [MAPK7].
* HPODL_05363 [SHO1] activates HPODL_00427 [CDC42].
* HPODL_05363 [SHO1] binds HPODL_04204 [STE11], HPODL_05049 [STE50] and HPODL_03030 [PBS2].
* HPODL_00427 [CDC42] activates the complex of HPODL_03988 [CLA4] + HPODL_02636 [PAK1].
* HPODL_00427 [CDC42] binds HPODL_05049 [STE50].
* The complex of HPODL_03988 [CLA4] + HPODL_02636 [PAK1] activates HPODL_04204 [STE11] by phosphorylation.
* HPODL_04204 [STE11] activates HPODL_03030 [PBS2] by phosphorylation.
* HPODL_03030 [PBS2] activates HPODL_02641 [P38] by phosphorylation.
* HPODL_02641 [P38] inhibits HPODL_05042 [SKO1] and the complex of HPODL_01720 [HSL1] + HPODL_03102 [PRMT5] by phosphorylation.
* HPODL_05042 [SKO1] activates the complex of HPODL_03190 [SSN6] + HPODL_01183 [TUP1].
* HPODL_05042 [SKO1] inhibits and induces expression of HPODL_01977 [GRE2]/HPODL_04521 [GRE2].
* The complex of HPODL_03190 [SSN6] + HPODL_01183 [TUP1] inhibits and induces expression of HPODL_01977 [GRE2]/HPODL_04521 [GRE2].
* HPODL_02533 [OPY2] binds HPODL_05049 [STE50].
* HPODL_04861 [SLN1] activates HPODL_04288 [YPD1] by phosphorylation.
* HPODL_04288 [YPD1] inhibits HPODL_02135 [SSK1] by phosphorylation.
* HPODL_02135 [SSK1] activates HPODL_01117 [SSK2] by phosphorylation.
* HPODL_01117 [SSK2] activates HPODL_03030 [PBS2] by phosphorylation.
* HPODL_02417 [PTC1] inhibits HPODL_02641 [P38] by dephosphorylation.
* HPODL_00320 [PTP2_3] inhibits HPODL_02641 [P38] by dephosphorylation.
* HPODL_05363 [SHO1] activates HPODL_00372 [CDC24].
* HPODL_00427 [CDC42] activates HPODL_02636 [PAK1] and HPODL_02817 [YWHAE].
* HPODL_02817 [YWHAE] activates HPODL_02636 [PAK1].
* HPODL_03704 [STE12] binds HPODL_00935 [TEAD].
* HPODL_05049 [STE50] activates HPODL_04204 [STE11].
* HPODL_02533 [OPY2] activates HPODL_05049 [STE50].

## Genes
* HPODL_03629: Pheromone alpha factor receptor [K11213]
* HPODL_02103: putative membrane protein [K04627]
* HPODL_01272: casein kinase i isoform gamma-1 [K02218; EC 2.7.11.1]
* HPODL_01285: casein kinase I [K02218; EC 2.7.11.1]
* HPODL_01282: E3 ubiquitin-protein ligase pub1 [K10591; EC 2.3.2.26]
* HPODL_04166: Guanine nucleotide-binding protein subunit alpha [K19860]
* HPODL_03729: Guanine nucleotide-binding protein subunit beta [K04536]
* HPODL_00247: Protein SST2 [K19838]
* HPODL_00372: Rho guanine nucleotide exchange factor scd1 [K11236]
* HPODL_00427: Cell division control protein 42 [K04393]
* HPODL_02513: Rho-type GTPase-activating protein 1 [K19839]
* HPODL_01341: Bud emergence protein 1 [K11237]
* HPODL_02636: p21-activated kinase 1 [K04409; EC 2.7.11.1]
* HPODL_03988: serine/threonine-protein kinase [K19833; EC 2.7.11.1]
* HPODL_04397: Protein BNI1 [K11238]
* HPODL_04204: hypothetical protein [K11228; EC 2.7.11.25]
* HPODL_05049: Protein STE50 [K19841]
* HPODL_02471: MAP kinase [K11226; EC 2.7.12.2]
* HPODL_01048: Mitogen-activated protein kinase [K04371; EC 2.7.11.24]
* HPODL_02924: Mitogen-activated protein kinase [K04371; EC 2.7.11.24]
* HPODL_00320: protein-tyrosine phosphatase [K19806; EC 3.1.3.48]
* HPODL_02098: hypothetical protein [K11240; EC 3.1.3.48]
* HPODL_03704: Transcription factor CPH1 [K11215]
* HPODL_05156: hypothetical protein [K11241]
* HPODL_04904: putative SRF-type transcription factor (Umc1) [K12412]
* HPODL_05300: hypothetical protein [K06652]
* HPODL_02864: Cyclin-dependent kinase 1 [K04563; EC 2.7.11.22]
* HPODL_02129: putative membrane protein [K11244]
* HPODL_00262: RHO1 GDP-GTP exchange protein 2 [K19842]
* HPODL_02029: STT4 phosphatidylinositol-4-kinase that functions in the Pkc1p protein kinase pathway [K00888; EC 2.7.1.67]
* HPODL_02900: phosphatidylinositol 4-phosphate 5-kinase MSS4 [K00889; EC 2.7.1.68]
* HPODL_04158: GTP-binding protein RHO1 [K04513]
* HPODL_03673: GTP-binding protein RHO1 [K04513]
* HPODL_03829: GTPase-activating protein BEM2/IPL2 [K19844]
* HPODL_00422: GTPase-activating protein SAC7 [K19845]
* HPODL_04504: Protein BNI1 [K17971]
* HPODL_03651: Elongation factor 2 (EF-2), also encoded by EFT1 [K02677; EC 2.7.11.13]
* HPODL_03990: hypothetical protein [K06276; EC 2.7.11.1]
* HPODL_03523: hypothetical protein [K06276; EC 2.7.11.1]
* HPODL_02237: hypothetical protein [K11229; EC 2.7.11.25]
* HPODL_01203: MAP kinase kinase MKK2/SSP33 [K08294; EC 2.7.12.2]
* HPODL_00642: Protein SPA2 [K19846]
* HPODL_04887: Mitogen-activated protein kinase SLT2/MPK1 [K04464; EC 2.7.11.24]
* HPODL_00493: Transcription factor SMP1 [K09265]
* HPODL_01437: 1,3-beta-glucan synthase component GSC2 [K00706; EC 2.4.1.34]
* HPODL_01683: 1,3-beta-glucan synthase component GSC2 [K00706; EC 2.4.1.34]
* HPODL_04085: 1,3-beta-glucan synthase component FKS1 [K00706; EC 2.4.1.34]
* HPODL_01897: hypothetical protein [K02555; EC 3.1.3.48]
* HPODL_03336: G2/mitotic-specific cyclin CYB1 [K23469]
* HPODL_05363: High osmolarity signaling protein SHO1 [K11246]
* HPODL_02533: hypothetical protein [K19850]
* HPODL_04861: hypothetical protein [K11231; EC 2.7.13.3]
* HPODL_04288: Phosphorelay intermediate protein YPD1 [K11232]
* HPODL_02135: hypothetical protein [K11233]
* HPODL_01117: MAP kinase kinase kinase of the HOG1 mitogen-activated signaling pathway [K11230; EC 2.7.11.25]
* HPODL_03030: MAP kinase kinase that plays a pivotal role in the osmosensing signal-transduction pathway [K11227; EC 2.7.12.2]
* HPODL_02641: Mitogen-activated protein kinase HOG1 [K04441; EC 2.7.11.24]
* HPODL_02417: protein phosphatase [K19704; EC 3.1.3.16]
* HPODL_03357: Glycerol-3-phosphate dehydrogenase [NAD(+)] [K00006; EC 1.1.1.8]
* HPODL_04626: Peroxisomal catalase [K03781; EC 1.11.1.6]
* HPODL_05042: hypothetical protein [K09051]
* HPODL_03190: General transcriptional co-repressor, acts together with Tup1p [K06665]
* HPODL_01183: Transcriptional repressor TUP1 [K06666]
* HPODL_01977: putative NADPH-dependent methylglyoxal reductase GRP2 [K17741; EC 1.1.1.283]
* HPODL_04521: putative NADPH-dependent methylglyoxal reductase GRP2 [K17741; EC 1.1.1.283]
* HPODL_01720: putative secreted protein [K02515; EC 2.7.11.-]
* HPODL_03102: protein arginine N-methyltransferase 5 [K02516; EC 2.1.1.320]
* HPODL_01878: yapsin 1 [K06009; EC 3.4.23.41]
* HPODL_02817: protein BMH2 [K06630]
* HPODL_00935: Transcriptional enhancer factor TEF-4 [K09448]
